Riboflavin biosynthesis in Veillonella criceti

Class: Cofactor biosynthesis. Proteins placed by automatic annotation (unreviewed entries).

Sub-pathway: 2-hydroxy-3-oxobutyl phosphate from D-ribulose 5-phosphate
Step 1 of 1: 3,4-dihydroxy-2-butanone-4-phosphate synthase (EC 4.1.99.12); GTP cyclohydrolase II (EC 3.5.4.25). Genes: ribBA (NCTC12020_00450, A0A380NI81)
  D-ribulose 5-phosphate = (2S)-2-hydroxy-3-oxobutyl phosphate + formate + H(+) [RHEA:18457]
  GTP + 4 H2O = 2,5-diamino-6-hydroxy-4-(5-phosphoribosylamino)-pyrimidine + formate + 2 phosphate + 3 H(+) [RHEA:23704]

Sub-pathway: 5-amino-6-(D-ribitylamino)uracil from GTP
Step 2 of 4: diaminohydroxyphosphoribosylaminopyrimidine deaminase (EC 3.5.4.26); 5-amino-6-(5-phosphoribosylamino)uracil reductase (EC 1.1.1.193). Genes: ribD_1 (NCTC12020_00452, A0A380NH58)
  2,5-diamino-6-hydroxy-4-(5-phosphoribosylamino)-pyrimidine + H2O + H(+) = 5-amino-6-(5-phospho-D-ribosylamino)uracil + NH4(+) [RHEA:21868]
  5-amino-6-(5-phospho-D-ribitylamino)uracil + NADP(+) = 5-amino-6-(5-phospho-D-ribosylamino)uracil + NADPH + H(+) [RHEA:17845]

Sub-pathway: riboflavin from 2-hydroxy-3-oxobutyl phosphate and 5-amino-6-(D-ribitylamino)uracil
Step 1 of 2: 6,7-dimethyl-8-ribityllumazine synthase (EC 2.5.1.78). Genes: ribH (NCTC12020_00449, A0A380NI05)
  (2S)-2-hydroxy-3-oxobutyl phosphate + 5-amino-6-(D-ribitylamino)uracil = 6,7-dimethyl-8-(1-D-ribityl)lumazine + phosphate + 2 H2O + H(+) [RHEA:26152]
